Pentose phosphate pathway - Candidatus Melainabacteria bacterium MEL.A1
KEGG pathway mbf00030
Organism: Candidatus Melainabacteria bacterium MEL.A1 (Prokaryotes > Bacteria > Melainabacteria > unclassified Melainabacteria)
Projected from a reference pathway through KEGG orthologs, so not all of it need apply to this organism.
Class: Metabolism > Carbohydrate metabolism

The pentose phosphate pathway is a process of glucose turnover that produces NADPH as reducing equivalents and pentoses as essential parts of nucleotides. There are two different phases in the pathway. One is irreversible oxidative phase in which glucose-6P is converted to ribulose-5P by oxidative decarboxylation, and NADPH is generated. The other is reversible non-oxidative phase in which phosphorylated sugars are interconverted to generate xylulose-5P, ribulose-5P, and ribose-5P. Phosphoribosyl pyrophosphate (PRPP) formed from ribose-5P is an activated compound used in the biosynthesis of histidine and purine/pyrimidine nucleotides. This pathway map also shows the Entner-Doudoroff pathway where 6-P-gluconate is dehydrated and then cleaved into pyruvate and glyceraldehyde-3P.

Pentose phosphate pathway (Pentose phosphate cycle) (module M00004, partly present)
1. beta-D-Glucose 6-phosphate => D-Glucono-1,5-lactone 6-phosphate. Reaction R02736 or R10907. No gene is listed for this step.
2. D-Glucono-1,5-lactone 6-phosphate => 6-Phospho-D-gluconate. Reaction R02035. No gene is listed for this step.
3. 6-Phospho-D-gluconate => D-Ribulose 5-phosphate. Reaction R01528 or R10221. No gene is listed for this step.
4. D-Ribulose 5-phosphate <=> D-Xylulose 5-phosphate (R01529, EC 5.1.3.1). Catalysed by ribulose-phosphate 3-epimerase: BHV42_07620.
5. From the product of step 3: D-Ribulose 5-phosphate <=> D-Ribose 5-phosphate. D-Ribose 5-phosphate <=> D-Ribulose 5-phosphate (R01056, EC 5.3.1.6). Catalysed by ribose 5-phosphate isomerase B: BHV42_01670.
6. D-Ribose 5-phosphate + D-Xylulose 5-phosphate <=> Sedoheptulose 7-phosphate + D-Glyceraldehyde 3-phosphate. Sedoheptulose 7-phosphate + D-Glyceraldehyde 3-phosphate <=> D-Ribose 5-phosphate + D-Xylulose 5-phosphate (R01641, EC 2.2.1.1). Catalysed by transketolase: BHV42_00195, BHV42_02890.
7. Sedoheptulose 7-phosphate + D-Glyceraldehyde 3-phosphate <=> D-Erythrose 4-phosphate + D-Fructose 6-phosphate. Reaction R08575. No gene is listed for this step.
8. D-Erythrose 4-phosphate + D-Xylulose 5-phosphate <=> D-Fructose 6-phosphate + D-Glyceraldehyde 3-phosphate. D-Fructose 6-phosphate + D-Glyceraldehyde 3-phosphate <=> D-Erythrose 4-phosphate + D-Xylulose 5-phosphate (R01067, EC 2.2.1.1). Catalysed by transketolase: BHV42_00195, BHV42_02890.
9. D-Fructose 6-phosphate <=> alpha-D-Glucose 6-phosphate. alpha-D-Glucose 6-phosphate <=> D-Fructose 6-phosphate (R13199, EC 5.3.1.9). Catalysed by glucose-6-phosphate isomerase: BHV42_01345, BHV42_05755.
10. alpha-D-Glucose 6-phosphate <=> beta-D-Glucose 6-phosphate (R02739, EC 5.3.1.9). Catalysed by glucose-6-phosphate isomerase: BHV42_01345, BHV42_05755.

Further reactions
* D-Fructose 1,6-bisphosphate <=> D-Glyceraldehyde 3-phosphate. D-Fructose 1,6-bisphosphate <=> Glycerone phosphate + D-Glyceraldehyde 3-phosphate (R01068, EC 4.1.2.13). Catalysed by fructose-bisphosphate aldolase, class II: BHV42_04120.
* 2-Dehydro-3-deoxy-6-phospho-D-gluconate <=> D-Glyceraldehyde 3-phosphate + Pyruvate (R05605, EC 4.1.2.14). Catalysed by 2-dehydro-3-deoxyphosphogluconate aldolase / (4S)-4-hydroxy-2-oxoglutarate aldolase: BHV42_01645.
* D-Ribose 5-phosphate <=> 5-Phospho-alpha-D-ribose 1-diphosphate. ATP + D-Ribose 5-phosphate <=> AMP + 5-Phospho-alpha-D-ribose 1-diphosphate (R01049, EC 2.7.6.1). Catalysed by ribose-phosphate pyrophosphokinase: BHV42_06160.
* 2-Dehydro-3-deoxy-D-gluconate => 2-Dehydro-3-deoxy-6-phospho-D-gluconate. ATP + 2-Dehydro-3-deoxy-D-gluconate <=> ADP + 2-Dehydro-3-deoxy-6-phospho-D-gluconate (R01541, EC 2.7.1.45). Catalysed by 2-dehydro-3-deoxygluconokinase: BHV42_01640.
* D-Fructose 6-phosphate <=> D-Fructose 1,6-bisphosphate. Diphosphate + D-Fructose 6-phosphate <=> Orthophosphate + D-Fructose 1,6-bisphosphate (R00764, EC 2.7.1.90). Catalysed by diphosphate-dependent phosphofructokinase: BHV42_06450.
* alpha-D-Glucose 6-phosphate <=> beta-D-Fructose 6-phosphate (R02740, EC 5.3.1.9). Catalysed by glucose-6-phosphate isomerase: BHV42_01345, BHV42_05755.
* alpha-D-Ribose 1-phosphate <=> D-Ribose 5-phosphate (R01057, EC 5.4.2.2, 5.4.2.7). Catalysed by phosphoglucomutase: BHV42_00170; phosphopentomutase: BHV42_02605; phosphomannomutase / phosphoglucomutase: BHV42_01210.
* 2-Deoxy-D-ribose 1-phosphate <=> 2-Deoxy-D-ribose 5-phosphate (R02749, EC 5.4.2.7). Catalysed by phosphopentomutase: BHV42_02605.
* 2-Deoxy-D-ribose 5-phosphate <=> D-Glyceraldehyde 3-phosphate. 2-Deoxy-D-ribose 5-phosphate <=> D-Glyceraldehyde 3-phosphate + Acetaldehyde (R01066, EC 4.1.2.4). Catalysed by deoxyribose-phosphate aldolase: BHV42_00160.

Modules complete in this genome
* PRPP biosynthesis, ribose-5P => PRPP (M00005)
